A KEGG organism pathway
Organism: Coraliomargarita akajimensis (Prokaryotes > Bacteria > Verrucomicrobiota > Coraliomargarita)
Genes are placed on KEGG's reference pathway by orthology. The organism may not use every step.

Reaction sequence 1 (genes listed for only part of it):
1) 5-Phospho-alpha-D-ribose 1-diphosphate <=> 1-(5-Phospho-D-ribosyl)-ATP. 1-(5-Phospho-D-ribosyl)-ATP + Diphosphate <=> ATP + 5-Phospho-alpha-D-ribose 1-diphosphate (R01071, EC 2.4.2.17). Catalysed by ATP phosphoribosyltransferase: Caka_0190.
2) 1-(5-Phospho-D-ribosyl)-ATP => Phosphoribosyl-AMP. Reaction R04035. No gene is listed for this step.
3) Phosphoribosyl-AMP => 5-(5-Phospho-D-ribosylaminoformimino)-1-(5-phosphoribosyl)-imidazole-4-carboxamide. Phosphoribosyl-AMP + H2O <=> 5-(5-Phospho-D-ribosylaminoformimino)-1-(5-phosphoribosyl)-imidazole-4-carboxamide (R04037, EC 3.5.4.19). Catalysed by phosphoribosyl-AMP cyclohydrolase: Caka_2946.
4) 5-(5-Phospho-D-ribosylaminoformimino)-1-(5-phosphoribosyl)-imidazole-4-carboxamide <=> N-(5'-Phospho-D-1'-ribulosylformimino)-5-amino-1-(5''-phospho-D-ribosyl)-4-imidazolecarboxamide (R04640, EC 5.3.1.16). Catalysed by phosphoribosylformimino-5-aminoimidazole carboxamide ribotide isomerase: Caka_2001.
5) N-(5'-Phospho-D-1'-ribulosylformimino)-5-amino-1-(5''-phospho-D-ribosyl)-4-imidazolecarboxamide => D-erythro-1-(Imidazol-4-yl)glycerol 3-phosphate. N-(5'-Phospho-D-1'-ribulosylformimino)-5-amino-1-(5''-phospho-D-ribosyl)-4-imidazolecarboxamide + L-Glutamine <=> D-erythro-1-(Imidazol-4-yl)glycerol 3-phosphate + 1-(5'-Phosphoribosyl)-5-amino-4-imidazolecarboxamide + L-Glutamate (R04558, EC 4.3.2.10). Catalysed by imidazole glycerol-phosphate synthase subunit HisF: Caka_1068; imidazole glycerol-phosphate synthase subunit HisH: Caka_2361.
6) D-erythro-1-(Imidazol-4-yl)glycerol 3-phosphate => 3-(Imidazol-4-yl)-2-oxopropyl phosphate. D-erythro-1-(Imidazol-4-yl)glycerol 3-phosphate <=> 3-(Imidazol-4-yl)-2-oxopropyl phosphate + H2O (R03457, EC 4.2.1.19). Catalysed by imidazoleglycerol-phosphate dehydratase: Caka_2360.
7) 3-(Imidazol-4-yl)-2-oxopropyl phosphate <=> L-Histidinol phosphate. L-Histidinol phosphate + 2-Oxoglutarate <=> 3-(Imidazol-4-yl)-2-oxopropyl phosphate + L-Glutamate (R03243, EC 2.6.1.9). Catalysed by histidinol-phosphate aminotransferase: Caka_2359, Caka_2432.
8) L-Histidinol phosphate => L-Histidinol. L-Histidinol phosphate + H2O <=> L-Histidinol + Orthophosphate (R03013, EC 3.1.3.15). Catalysed by histidinol-phosphatase (PHP family): Caka_1811; histidinol-phosphatase: Caka_0249.
9) L-Histidinol => L-Histidinal. L-Histidinol + NAD+ <=> L-Histidinal + NADH + H+ (R03012, EC 1.1.1.23). Catalysed by histidinol dehydrogenase: Caka_2357.
10) L-Histidinal => L-Histidine. L-Histidinal + H2O + NAD+ <=> L-Histidine + NADH + H+ (R01163, EC 1.1.1.23). Catalysed by histidinol dehydrogenase: Caka_2357.

This pathway is Histidine metabolism - Coraliomargarita akajimensis.
KEGG pathway caa00340
Class: Metabolism > Amino acid metabolism
